Organism: Malus domestica

Inferred computationally, by protein orthology, from the curated rice pathway; names of forms and residue numbers follow that pathway's proteins.

Steps (the source gives no order; links and order are inferred where one step's product is used by another):

1. PIN2 [endosome] PIN2 [plasma membrane]
Homologues of PIN2 [endosome] → Homologues of PIN2 [plasma membrane]
Activators (+): Homologues of VLN2 [cytosol]
Where:
  Homologues of PIN2 = any of PIN2 (LOC114821912), PIN2 (LOC103427638)
  Homologues of VLN2 = any of VLN2 (MD14G0063400), VLN2 (LOC103449750)
Next: step 2

2. Auxin efflux transport (plasma membrane)
IAA(-) [cytosol] → IAA(-) [periplasmic space]
Catalysed by: Homologues of PIN2 [plasma membrane]
Where:
  IAA(-) = indole-3-acetate
Follows, from another pathway: Polar auxin transport

Genes (4): LOC103427638, LOC103449750, LOC114821912, MD14G0063400

Pathway: Gravity sensing and statolith sedimentation
Plant Reactome R-MDO-9924494; GO: gravitropism (GO:0009630)

Part of: Root gravitropism; Shoot gravitropism: development, growth, and architecture of shoot in response to gravity